Pathway: Peptidoglycan biosynthesis - Pectobacterium quasiaquaticum
KEGG pathway pqu00550
Organism: Pectobacterium quasiaquaticum (Prokaryotes > Bacteria > Enterobacteria > Pectobacterium)
Genes are placed on KEGG's reference pathway by orthology. The organism may not use every step.
Class: Metabolism > Glycan biosynthesis and metabolism

Peptidoglycan is a macromolecule made of long aminosugar strands cross-linked by short peptides. It forms the cell wall in bacteria surrounding the cytoplasmic membrane. The glycan strands are typically comprised of repeating N-acetylglucosamine (GlcNAc) and N-acetylmuramic acid (MurNAc) disaccharides. Each MurNAc is linked to a peptide of three to five amino acid residues. Disaccharide subunits are first assembled on the cytoplasmic side of the bacterial membrane on a polyisoprenoid anchor (lipid I and II). Polymerization of disaccharide subunits by transglycosylases and cross-linking of glycan strands by transpeptidases occur on the other side of the membrane. Bacterial cell wall biosynthesis inhibitors form a major class of antibiotics.

Reactions:
UDP-N-acetyl-alpha-D-glucosamine => UDP-N-acetyl-3-(1-carboxyvinyl)-D-glucosamine. Phosphoenolpyruvate + UDP-N-acetyl-alpha-D-glucosamine <=> UDP-N-acetyl-3-(1-carboxyvinyl)-D-glucosamine + Orthophosphate (R00660, EC 2.5.1.7). Catalysed by UDP-N-acetylglucosamine 1-carboxyvinyltransferase: murA (IG609_001475).
UDP-N-acetyl-3-(1-carboxyvinyl)-D-glucosamine => UDP-N-acetylmuramate. UDP-N-acetylmuramate + NAD+ <=> UDP-N-acetyl-3-(1-carboxyvinyl)-D-glucosamine + NADH + H+ (R03191, EC 1.3.1.98). Catalysed by UDP-N-acetylmuramate dehydrogenase: murB (IG609_000970).
UDP-N-acetylmuramate => UDP-N-acetylmuramoyl-L-alanine. ATP + UDP-N-acetylmuramate + L-Alanine <=> ADP + Orthophosphate + UDP-N-acetylmuramoyl-L-alanine (R03193, EC 6.3.2.8). Catalysed by UDP-N-acetylmuramate--alanine ligase: murC (IG609_016940).
UDP-N-acetylmuramoyl-L-alanine => UDP-N-acetylmuramoyl-L-alanyl-D-glutamate. ATP + UDP-N-acetylmuramoyl-L-alanine + D-Glutamate <=> ADP + Orthophosphate + UDP-N-acetylmuramoyl-L-alanyl-D-glutamate (R02783, EC 6.3.2.9). Catalysed by UDP-N-acetylmuramoylalanine--D-glutamate ligase: murD (IG609_016955).
UDP-N-acetylmuramoyl-L-alanyl-gamma-D-glutamyl-L-lysine + D-Alanyl-D-alanine => UDPMurNAc(oyl-L-Ala-D-gamma-Glu-L-Lys-D-Ala-D-Ala). ATP + UDP-N-acetylmuramoyl-L-alanyl-gamma-D-glutamyl-L-lysine + D-Alanyl-D-alanine <=> ADP + Orthophosphate + UDPMurNAc(oyl-L-Ala-D-gamma-Glu-L-Lys-D-Ala-D-Ala) (R04573, EC 6.3.2.10). Catalysed by UDP-N-acetylmuramoyl-tripeptide--D-alanyl-D-alanine ligase: murF (IG609_016965).
UDPMurNAc(oyl-L-Ala-D-gamma-Glu-L-Lys-D-Ala-D-Ala) + di-trans,poly-cis-Undecaprenyl phosphate => MurAc(oyl-L-Ala-D-gamma-Glu-L-Lys-D-Ala-D-Ala)-diphospho-undecaprenol. UDPMurNAc(oyl-L-Ala-D-gamma-Glu-L-Lys-D-Ala-D-Ala) + di-trans,poly-cis-Undecaprenyl phosphate <=> UMP + MurAc(oyl-L-Ala-D-gamma-Glu-L-Lys-D-Ala-D-Ala)-diphospho-undecaprenol (R05629, EC 2.7.8.13). Catalysed by phospho-N-acetylmuramoyl-pentapeptide-transferase: mraY (IG609_016960).
MurAc(oyl-L-Ala-D-gamma-Glu-L-Lys-D-Ala-D-Ala)-diphospho-undecaprenol => Undecaprenyl-diphospho-N-acetylmuramoyl-(N-acetylglucosamine)-L-alanyl-gamma-D-glutamyl-L-lysyl-D-alanyl-D-alanine. MurAc(oyl-L-Ala-D-gamma-Glu-L-Lys-D-Ala-D-Ala)-diphospho-undecaprenol + UDP-N-acetyl-alpha-D-glucosamine <=> Undecaprenyl-diphospho-N-acetylmuramoyl-(N-acetylglucosamine)-L-alanyl-gamma-D-glutamyl-L-lysyl-D-alanyl-D-alanine + UDP (R05662, EC 2.4.1.227). Catalysed by UDP-N-acetylglucosamine--N-acetylmuramyl-(pentapeptide) pyrophosphoryl-undecaprenol N-acetylglucosamine transferase: murG (IG609_016945).
UDP-N-acetylmuramoyl-L-alanyl-D-glutamate => UDP-N-acetylmuramoyl-L-alanyl-gamma-D-glutamyl-meso-2,6-diaminopimelate. ATP + UDP-N-acetylmuramoyl-L-alanyl-D-glutamate + meso-2,6-Diaminoheptanedioate <=> ADP + Orthophosphate + UDP-N-acetylmuramoyl-L-alanyl-gamma-D-glutamyl-meso-2,6-diaminopimelate (R02788, EC 6.3.2.13). Catalysed by UDP-N-acetylmuramoyl-L-alanyl-D-glutamate--2,6-diaminopimelate ligase: murE (IG609_016970).
UDP-N-acetylmuramoyl-L-alanyl-gamma-D-glutamyl-meso-2,6-diaminopimelate + D-Alanyl-D-alanine => UDP-N-acetylmuramoyl-L-alanyl-D-glutamyl-6-carboxy-L-lysyl-D-alanyl-D-alanine. ATP + UDP-N-acetylmuramoyl-L-alanyl-gamma-D-glutamyl-meso-2,6-diaminopimelate + D-Alanyl-D-alanine <=> ADP + Orthophosphate + UDP-N-acetylmuramoyl-L-alanyl-D-glutamyl-6-carboxy-L-lysyl-D-alanyl-D-alanine (R04617, EC 6.3.2.10). Catalysed by UDP-N-acetylmuramoyl-tripeptide--D-alanyl-D-alanine ligase: murF.
UDP-N-acetylmuramoyl-L-alanyl-D-glutamyl-6-carboxy-L-lysyl-D-alanyl-D-alanine + di-trans,poly-cis-Undecaprenyl phosphate => Undecaprenyl-diphospho-N-acetylmuramoyl-L-alanyl-D-glutamyl-meso-2,6-diaminopimeloyl-D-alanyl-D-alanine. UDP-N-acetylmuramoyl-L-alanyl-D-glutamyl-6-carboxy-L-lysyl-D-alanyl-D-alanine + di-trans,poly-cis-Undecaprenyl phosphate <=> UMP + Undecaprenyl-diphospho-N-acetylmuramoyl-L-alanyl-D-glutamyl-meso-2,6-diaminopimeloyl-D-alanyl-D-alanine (R05630, EC 2.7.8.13). Catalysed by phospho-N-acetylmuramoyl-pentapeptide-transferase: mraY.
Undecaprenyl-diphospho-N-acetylmuramoyl-L-alanyl-D-glutamyl-meso-2,6-diaminopimeloyl-D-alanyl-D-alanine => Undecaprenyl-diphospho-N-acetylmuramoyl-(N-acetylglucosamine)-L-alanyl-D-glutamyl-meso-2,6-diaminopimeloyl-D-alanyl-D-alanine. Undecaprenyl-diphospho-N-acetylmuramoyl-L-alanyl-D-glutamyl-meso-2,6-diaminopimeloyl-D-alanyl-D-alanine + UDP-N-acetyl-alpha-D-glucosamine <=> Undecaprenyl-diphospho-N-acetylmuramoyl-(N-acetylglucosamine)-L-alanyl-D-glutamyl-meso-2,6-diaminopimeloyl-D-alanyl-D-alanine + UDP (R05032, EC 2.4.1.227). Catalysed by UDP-N-acetylglucosamine--N-acetylmuramyl-(pentapeptide) pyrophosphoryl-undecaprenol N-acetylglucosamine transferase: murG.
UDP-N-acetyl-3-(1-carboxyvinyl)-D-glucosamine => UDP-N-acetylmuramate. UDP-N-acetylmuramate + NADP+ <=> UDP-N-acetyl-3-(1-carboxyvinyl)-D-glucosamine + NADPH + H+ (R03192, EC 1.3.1.98). Catalysed by UDP-N-acetylmuramate dehydrogenase: murB.
D-Alanine <=> D-Alanyl-D-alanine. ATP + 2 D-Alanine <=> ADP + Orthophosphate + D-Alanyl-D-alanine (R01150, EC 6.3.2.4). Catalysed by D-alanine-D-alanine ligase: IG609_016935.
trans,trans-Farnesyl diphosphate => di-trans,poly-cis-Undecaprenyl diphosphate. trans,trans-Farnesyl diphosphate + 8 Isopentenyl diphosphate <=> di-trans,poly-cis-Undecaprenyl diphosphate + 8 Diphosphate (R06447, EC 2.5.1.31). Catalysed by undecaprenyl diphosphate synthase: ispU (IG609_015330).
di-trans,poly-cis-Undecaprenyl diphosphate => di-trans,poly-cis-Undecaprenyl phosphate. di-trans,poly-cis-Undecaprenyl diphosphate + H2O <=> di-trans,poly-cis-Undecaprenyl phosphate + Orthophosphate (R05627, EC 3.6.1.27). Catalysed by undecaprenyl-diphosphatase: bacA (IG609_003800).

Other genes on the map:
mtgA (IG609_001820): monofunctional biosynthetic peptidoglycan transglycosylase [K03814; EC 2.4.99.28]
mrcA (IG609_018405): peptidoglycan glycosyltransferase/peptidoglycan DD-transpeptidase MrcA [K05366; EC 2.4.99.28, 3.4.16.4]
mrcB (IG609_005165): bifunctional glycosyl transferase/transpeptidase [K05365; EC 2.4.99.28, 3.4.16.4]
mrdA (IG609_014340): peptidoglycan DD-transpeptidase MrdA [K05515; EC 3.4.16.4]
IG609_016975: peptidoglycan glycosyltransferase FtsI [K03587; EC 3.4.16.4]
IG609_008030: serine hydrolase [K07258; EC 3.4.16.4]
dacA (IG609_014355): D-alanyl-D-alanine carboxypeptidase DacA [K07258; EC 3.4.16.4]
dacB (IG609_002920): serine-type D-Ala-D-Ala carboxypeptidase [K07259; EC 3.4.16.4, 3.4.21.-]
